MapMan bin: Redox homeostasis > chloroplast redox homeostasis > X-type thioredoxin
Species: Ostreococcus lucimarinus
Database: MapMan bin assignment (Mercator4 X4, Ensembl Plants 39)
Identifier: 10.5.6
Parent bin: Redox homeostasis > chloroplast redox homeostasis

Genes assigned to this bin (1):
- OSTLU_9748 (hypothetical protein)
